# Nitrotoluene degradation - Erwinia tracheiphila
KEGG pathway etp00633
Organism: Erwinia tracheiphila (Prokaryotes > Bacteria > Enterobacteria > Erwinia)
The steps and any description are KEGG's general ones. This genome's genes are matched to them by orthology.
Only part of this genome's gene assignments is listed here.
Class: Metabolism > Xenobiotics biodegradation and metabolism

Reactions:
Trinitrotoluene => 4-Hydroxylamino-2,6-dinitrotoluene. Trinitrotoluene + 2 NADPH + 2 H+ <=> 4-Hydroxylamino-2,6-dinitrotoluene + 2 NADP+ + H2O (R08014, EC 1.-.-.-). Catalysed by nitroreductase: nfsA (LU633_15850).
Trinitrotoluene => 4-Hydroxylamino-2,6-dinitrotoluene. Trinitrotoluene + 2 NADH + 2 H+ <=> 4-Hydroxylamino-2,6-dinitrotoluene + 2 NAD+ + H2O (R08017, EC 1.-.-.-). Catalysed by nitroreductase: nfsA.
Trinitrotoluene => 2-Hydroxylamino-4,6-dinitrotoluene. Trinitrotoluene + 2 NADH + 2 H+ <=> 2-Hydroxylamino-4,6-dinitrotoluene + 2 NAD+ + H2O (R08042, EC 1.-.-.-). Catalysed by nitroreductase: nfsA.
